Naphthalene degradation - Candidatus Sarcina troglodytae
KEGG pathway sarj00626
Organism: Candidatus Sarcina troglodytae (Prokaryotes > Bacteria > Clostridia > Sarcina)
Projected from a reference pathway through KEGG orthologs, so not all of it need apply to this organism.
Class: Metabolism > Xenobiotics biodegradation and metabolism

Reactions
1-Hydroxymethylnaphthalene => 1-Naphthaldehyde. 1-Hydroxymethylnaphthalene + NAD+ <=> 1-Naphthaldehyde + NADH + H+ (R06917, EC 1.1.1.1). Catalysed by S-(hydroxymethyl)glutathione dehydrogenase / alcohol dehydrogenase: HH195_02905; acetaldehyde dehydrogenase / alcohol dehydrogenase: adhE (HH195_10290), adhE (HH195_10295); alcohol dehydrogenase: HH195_10515.
(2-Naphthyl)methanol => 2-Naphthaldehyde. (2-Naphthyl)methanol + NAD+ <=> 2-Naphthaldehyde + NADH + H+ (R06927, EC 1.1.1.1). Catalysed by S-(hydroxymethyl)glutathione dehydrogenase / alcohol dehydrogenase: HH195_02905; acetaldehyde dehydrogenase / alcohol dehydrogenase: adhE; alcohol dehydrogenase: HH195_10515.
